Organism: Acinetobacter lanii. Proteins placed by automatic annotation (unreviewed entries).

Sub-pathway: adenosylcobalamin from cob(II)yrinate a,c-diamide
Step 2 of 7: corrinoid adenosyltransferase (EC 2.5.1.17). Genes: G8D99_02745 (A0A6G8S1Q2)
  2 cob(II)alamin + reduced [electron-transfer flavoprotein] + 2 ATP = 2 adenosylcob(III)alamin + 2 triphosphate + oxidized [electron-transfer flavoprotein] + 3 H(+) [RHEA:28671]
  2 cob(II)yrinate a,c diamide + reduced [electron-transfer flavoprotein] + 2 ATP = 2 adenosylcob(III)yrinate a,c-diamide + 2 triphosphate + oxidized [electron-transfer flavoprotein] + 3 H(+) [RHEA:11528]
Step 5 of 7: adenosylcobinamide-phosphate guanylyltransferase (EC 2.7.7.62); adenosylcobinamide kinase (EC 2.7.1.156). Genes: cobU (G8D99_08965, A0A6G8S4P3)
  adenosylcob(III)inamide phosphate + GTP + H(+) = adenosylcob(III)inamide-GDP + diphosphate [RHEA:22712]
  adenosylcob(III)inamide + ATP = adenosylcob(III)inamide phosphate + ADP + H(+) [RHEA:15769]
  adenosylcob(III)inamide + GTP = adenosylcob(III)inamide phosphate + GDP + H(+) [RHEA:15765]
Step 7 of 7: adenosylcobinamide-GDP ribazoletransferase (EC 2.7.8.26). Genes: cobS (G8D99_08950, A0A6G8S4S9)
  alpha-ribazole 5'-phosphate + adenosylcob(III)inamide-GDP = adenosylcob(III)alamin 5'-phosphate + GMP + H(+) [RHEA:23560]
  alpha-ribazole + adenosylcob(III)inamide-GDP = adenosylcob(III)alamin + GMP + H(+) [RHEA:16049]

Sub-pathway: precorrin-2 from uroporphyrinogen III
Step 1 of 1: uroporphyrinogen-III C-methyltransferase (EC 2.1.1.107); precorrin-2 dehydrogenase (EC 1.3.1.76); sirohydrochlorin ferrochelatase (EC 4.99.1.4). Genes: cobA (G8D99_11310, A0A6G8S671)
  uroporphyrinogen III + 2 S-adenosyl-L-methionine = precorrin-2 + 2 S-adenosyl-L-homocysteine + H(+) [RHEA:32459]
  precorrin-2 + NAD(+) = sirohydrochlorin + NADH + 2 H(+) [RHEA:15613]
  siroheme + 2 H(+) = sirohydrochlorin + Fe(2+) [RHEA:24360]

Pathway: adenosylcobalamin biosynthesis (cofactor biosynthesis) in Acinetobacter lanii.
